Phenylalanine, tyrosine and tryptophan biosynthesis - Pantherophis guttatus (corn snake)
KEGG pathway pgut00400
Organism: Pantherophis guttatus (corn snake) (Eukaryotes > Animals > Reptiles > Squamata)
Derived from the reference map by orthology, which does not show that the pathway is active here.
Class: Metabolism > Amino acid metabolism

Reactions
Phenylpyruvate <=> L-Phenylalanine. L-Phenylalanine + 2-Oxoglutarate <=> Phenylpyruvate + L-Glutamate (R00694, EC 2.6.1.1, 2.6.1.5). Catalysed by tyrosine aminotransferase: TAT (117671083); aspartate aminotransferase, cytoplasmic: GOT1L1 (117676958), GOT1 (117678579); aspartate aminotransferase, mitochondrial: GOT2 (117670458).
3-(4-Hydroxyphenyl)pyruvate <=> L-Tyrosine. L-Tyrosine + 2-Oxoglutarate <=> 3-(4-Hydroxyphenyl)pyruvate + L-Glutamate (R00734, EC 2.6.1.1, 2.6.1.5). Catalysed by tyrosine aminotransferase: TAT; aspartate aminotransferase, cytoplasmic: GOT1L1, GOT1; aspartate aminotransferase, mitochondrial: GOT2.
L-Phenylalanine => Phenylpyruvate. L-Phenylalanine + H2O + Oxygen <=> Phenylpyruvate + Ammonia + Hydrogen peroxide (R00689, EC 1.4.3.2). Catalysed by L-amino-acid oxidase: 117668040, 117668047, 132709705, 132709709, 132709710, 132711491.
L-Phenylalanine => L-Tyrosine. Tetrahydrobiopterin + L-Phenylalanine + Oxygen <=> Dihydrobiopterin + L-Tyrosine + H2O (R01795, EC 1.14.16.1). Catalysed by phenylalanine-4-hydroxylase: PAH (117655511).
L-Tyrosine => 3-(4-Hydroxyphenyl)pyruvate. L-Tyrosine + H2O + Oxygen <=> 3-(4-Hydroxyphenyl)pyruvate + Ammonia + Hydrogen peroxide (R00729, EC 1.4.3.2). Catalysed by L-amino-acid oxidase: 117668040, 117668047, 132709705, 132709709, 132709710, 132711491.
